L-phenylalanine degradation in Tepidimonas sediminis

Class: Amino-acid degradation. Proteins placed by automatic annotation (unreviewed entries).

Sub-pathway: acetoacetate and fumarate from L-phenylalanine
Step 1 of 6: phenylalanine 4-monooxygenase (EC 1.14.16.1). Genes: phhA (Tsedi_01677, A0A554WML4)
  (6R)-L-erythro-5,6,7,8-tetrahydrobiopterin + L-phenylalanine + O2 = (4aS,6R)-4a-hydroxy-L-erythro-5,6,7,8-tetrahydrobiopterin + L-tyrosine [RHEA:20273]

Not placed at a step:
Other members. Genes: Tsedi_01861 (A0A554WM51)
